Energy Metabolism in Brachyspira hyodysenteriae ATCC 27164 B 78
Subsystem of EMBL GEMs Brachyspira hyodysenteriae ATCC 27164 B 78, a genome-scale metabolic model of Brachyspira hyodysenteriae ATCC 27164 B 78. It holds 5 reactions and 5 genes.
The model file names no subsystems; reactions are grouped by the subsystem or pathway that their identifiers have in BiGG, VMH, KEGG or MetaCyc, so a group may be only a fragment of its pathway.

1. Quinon:iron(III) oxidoreductase (FERIRDe)
   2 Fe3+ [extracellular space] + Ubiquinol [cytosol] => 2 Fe2+ [extracellular space] + 2 H+ [extracellular space] + Ubiquinone [cytosol]

2. NADH dehydrogenase (NADHDH)
   3 H+ [cytosol] + NADH [cytosol] + Ubiquinone [cytosol] => NAD+ [cytosol] + 2 H+ [extracellular space] + Ubiquinol [cytosol]
   Genes: BHYOB78_RS03450 [WP_012671982_1] or BHYOB78_RS03455 [WP_012671983_1] or BHYOB78_RS03460 [WP_012671984_1]

3. Ferredoxin NADH linked hydrogenase (HYDFDN)
   3 H+ + NADH + Ferredoxin (reduced form 4:2) => 2 H2 + NAD+ + Ferredoxin (oxidized form 4:2)  (cytosol)
   Genes: BHYOB78_RS03450 [WP_012671982_1] and BHYOB78_RS03455 [WP_012671983_1] and BHYOB78_RS03460 [WP_012671984_1]

4. Ferredoxin NADPH linked hydrogenase (HYDFDN2r)
   2 H2 + NADP+ + Ferredoxin (oxidized form 4:2) <=> 3 H+ + NADPH + Ferredoxin (reduced form 4:2)  (cytosol)
   Genes: BHYOB78_RS03450 [WP_012671982_1] and BHYOB78_RS03455 [WP_012671983_1] and BHYOB78_RS03460 [WP_012671984_1]

5. NAD:FAD oxidoreductase (NADFADOR)
   FADH2 + 2 NAD+ + Ferredoxin (reduced form 4:2) <=> FAD + 2 NADH + Ferredoxin (oxidized form 4:2)  (cytosol)
   Genes: BHYOB78_RS00585 [WP_012671412_1] and BHYOB78_RS00590 [WP_012671413_1]